Organism: Helianthus annuus
Source: MapMan bin assignment (PLAZA 5.0)

Genes assigned to this bin (5):
HanXRQChr16g0507931, HanXRQChr09g0268411, HanXRQChr12g0358261, HanXRQChr10g0290401, HanXRQChr14g0439511

MapMan bin: Lipid metabolism > fatty acid biosynthesis > endoplasmic reticulum-localized fatty acid elongase (FAE) system > fatty acid elongation complex > condensing enzyme activities > condensing enzyme (ELO)
Identifier: 5.1.6.1.4.2
Parent bin: Lipid metabolism > fatty acid biosynthesis > endoplasmic reticulum-localized fatty acid elongase (FAE) system > fatty acid elongation complex > condensing enzyme activities
